Phototransduction - fly - Vulpes lagopus (Arctic fox)
KEGG pathway vlg04745
Organism: Vulpes lagopus (Arctic fox) (Eukaryotes > Animals > Mammals > Carnivora)
The steps and any description are KEGG's general ones. This genome's genes are matched to them by orthology.
Class: Organismal Systems > Sensory system

## Interactions and regulation (reference wiring, genes placed by orthology)
  CALML4 group (CALML4, CALM3, CALM2, CALM1, CALML5, CALML6, 121478795 [CALM], 121485677 [CALM], 121493375 [CALM], 121496486 [CALM]) binds MYO3A/MYO3B.
  MYO3A/MYO3B binds ACTG1 group (ACTG1, ACTB, 121477556 [ACTB_G1], 121483270 [ACTB_G1]).
  GNAQ/GNG13 activates PLCB3 group (PLCB3, PLCB2, PLCB1, PLCB4).
  PLCB3 group activates Diacylglycerol and D-myo-Inositol 1,4,5-trisphosphate.
  Diacylglycerol activates PRKCA.
  PRKCA activates TRPC4 by phosphorylation.
  D-myo-Inositol 1,4,5-trisphosphate activates ITPR1.
  Arachidonate activates TRPC4.
  Calcium cation activates PRKCA.
  Calcium cation binds CALML4 group.
  Calcium cation acts indirectly on TRPC4.

## Genes
  GRK2 (121471974): beta-adrenergic receptor kinase 1 isoform X1 [K00910; EC 2.7.11.15]
  GRK3 (121475364): beta-adrenergic receptor kinase 2 isoform X1 [K00910; EC 2.7.11.15]
  121478795: calmodulin-1 [K02183]
  CALML4 (121485632): calmodulin-like protein 4 [K02183]
  CALM3 (121485676): calmodulin-3 [K02183]
  121485677: calmodulin-1 [K02183]
  CALM2 (121490986): calmodulin-2 [K02183]
  CALM1 (121493011): calmodulin-1 [K02183]
  121493375: calmodulin-alpha-like [K02183]
  121496486: calmodulin-like protein 3 [K02183]
  CALML5 (121497964): calmodulin-like protein 5 [K02183]
  CALML6 (121500599): calmodulin-like protein 6 [K02183]
  PRKCA (121473288): protein kinase C alpha type isoform X1 [K02677; EC 2.7.11.13]
  CAMK2G (121486819): calcium/calmodulin-dependent protein kinase type II subunit gamma isoform X1 [K04515; EC 2.7.11.17]
  CAMK2A (121487187): calcium/calmodulin-dependent protein kinase type II subunit alpha isoform X1 [K04515; EC 2.7.11.17]
  CAMK2B (121489104): calcium/calmodulin-dependent protein kinase type II subunit beta isoform X1 [K04515; EC 2.7.11.17]
  CAMK2D (121493044): calcium/calmodulin-dependent protein kinase type II subunit delta isoform X1 [K04515; EC 2.7.11.17]
  GNG13 (121488182): guanine nucleotide-binding protein G(I)/G(S)/G(O) subunit gamma-13 isoform X1 [K04547]
  GNAQ (121484745): guanine nucleotide-binding protein G(q) subunit alpha [K04634]
  ITPR1 (121495032): inositol 1,4,5-trisphosphate receptor type 1 isoform X1 [K04958]
  TRPC4 (121497143): transient receptor potential cation channel subfamily C member 4 [K04967]
  ACTG1 (121473578): actin, cytoplasmic 2 [K05692]
  121477556: actin, cytoplasmic 2-like [K05692]
  121483270: actin, cytoplasmic 1 [K05692]
  ACTB (121487542): actin, cytoplasmic 1 [K05692]
  PLCB3 (121472045): 1-phosphatidylinositol 4,5-bisphosphate phosphodiesterase beta-3 [K05858; EC 3.1.4.11]
  PLCB2 (121476506): 1-phosphatidylinositol 4,5-bisphosphate phosphodiesterase beta-2 isoform X1 [K05858; EC 3.1.4.11]
  PLCB1 (121477755): 1-phosphatidylinositol 4,5-bisphosphate phosphodiesterase beta-1 isoform X1 [K05858; EC 3.1.4.11]
  PLCB4 (121478236): 1-phosphatidylinositol 4,5-bisphosphate phosphodiesterase beta-4 isoform X1 [K05858; EC 3.1.4.11]
  MYO3A (121497642): myosin-IIIa [K08834; EC 2.7.11.1]
  MYO3B (121501392): myosin-IIIb isoform X1 [K08834; EC 2.7.11.1]
  DAGLB (121486445): diacylglycerol lipase-beta isoform X1 [K13806; EC 3.1.1.116]
  DAGLA (121501580): diacylglycerol lipase-alpha [K13806; EC 3.1.1.116]
  PPEF1 (121482435): serine/threonine-protein phosphatase with EF-hands 1 [K13807; EC 3.1.3.16]
  PPEF2 (121493426): serine/threonine-protein phosphatase with EF-hands 2 [K13807; EC 3.1.3.16]
